Organism: Secale cereale
Source: MapMan bin assignment (PLAZA 5.0)

Genes assigned to this bin (10):
GWHGASIY000034, GWHGASIY002686, GWHGASIY002688, GWHGASIY011643, GWHGASIY013680, GWHGASIY019477, GWHGASIY025540, GWHGASIY028057, GWHGASIY028168, GWHGASIY029832

MapMan bin: Vesicle trafficking > post-Golgi trafficking > vesicle tethering > RAB-GTPase membrane association > RAB-GDI displacement factor (GDF) activities > B-G-class Rab-GDF protein
Identifier: 22.3.4.4.3.2
Parent bin: Vesicle trafficking > post-Golgi trafficking > vesicle tethering > RAB-GTPase membrane association > RAB-GDI displacement factor (GDF) activities
